A KEGG organism pathway
Organism: Prodigiosinella aquatilis (Prokaryotes > Bacteria > Enterobacteria > Prodigiosinella)
The steps and any description are KEGG's general ones. This genome's genes are matched to them by orthology.

## Reaction sequence 1
1. 5-Phospho-alpha-D-ribose 1-diphosphate <=> 1-(5-Phospho-D-ribosyl)-ATP. 1-(5-Phospho-D-ribosyl)-ATP + Diphosphate <=> ATP + 5-Phospho-alpha-D-ribose 1-diphosphate (R01071, EC 2.4.2.17). Catalysed by ATP phosphoribosyltransferase: hisG (PCO85_09310).
2. 1-(5-Phospho-D-ribosyl)-ATP => Phosphoribosyl-AMP. 1-(5-Phospho-D-ribosyl)-ATP + H2O <=> Phosphoribosyl-AMP + Diphosphate (R04035, EC 3.6.1.31). Catalysed by phosphoribosyl-AMP cyclohydrolase / phosphoribosyl-ATP pyrophosphohydrolase: hisIE (PCO85_09275).
3. Phosphoribosyl-AMP => 5-(5-Phospho-D-ribosylaminoformimino)-1-(5-phosphoribosyl)-imidazole-4-carboxamide. Phosphoribosyl-AMP + H2O <=> 5-(5-Phospho-D-ribosylaminoformimino)-1-(5-phosphoribosyl)-imidazole-4-carboxamide (R04037, EC 3.5.4.19). Catalysed by phosphoribosyl-AMP cyclohydrolase / phosphoribosyl-ATP pyrophosphohydrolase: hisIE.
4. 5-(5-Phospho-D-ribosylaminoformimino)-1-(5-phosphoribosyl)-imidazole-4-carboxamide <=> N-(5'-Phospho-D-1'-ribulosylformimino)-5-amino-1-(5''-phospho-D-ribosyl)-4-imidazolecarboxamide (R04640, EC 5.3.1.16). Catalysed by phosphoribosylformimino-5-aminoimidazole carboxamide ribotide isomerase: hisA (PCO85_09285).
5. N-(5'-Phospho-D-1'-ribulosylformimino)-5-amino-1-(5''-phospho-D-ribosyl)-4-imidazolecarboxamide => D-erythro-1-(Imidazol-4-yl)glycerol 3-phosphate. N-(5'-Phospho-D-1'-ribulosylformimino)-5-amino-1-(5''-phospho-D-ribosyl)-4-imidazolecarboxamide + L-Glutamine <=> D-erythro-1-(Imidazol-4-yl)glycerol 3-phosphate + 1-(5'-Phosphoribosyl)-5-amino-4-imidazolecarboxamide + L-Glutamate (R04558, EC 4.3.2.10). Catalysed by imidazole glycerol-phosphate synthase subunit HisF: hisF (PCO85_09280); imidazole glycerol-phosphate synthase subunit HisH: hisH (PCO85_09290).
6. D-erythro-1-(Imidazol-4-yl)glycerol 3-phosphate => 3-(Imidazol-4-yl)-2-oxopropyl phosphate. D-erythro-1-(Imidazol-4-yl)glycerol 3-phosphate <=> 3-(Imidazol-4-yl)-2-oxopropyl phosphate + H2O (R03457, EC 4.2.1.19). Catalysed by imidazoleglycerol-phosphate dehydratase / histidinol-phosphatase: hisB (PCO85_09295).
7. 3-(Imidazol-4-yl)-2-oxopropyl phosphate <=> L-Histidinol phosphate. L-Histidinol phosphate + 2-Oxoglutarate <=> 3-(Imidazol-4-yl)-2-oxopropyl phosphate + L-Glutamate (R03243, EC 2.6.1.9). Catalysed by histidinol-phosphate aminotransferase: hisC (PCO85_09300), hisC (PCO85_17625).
8. L-Histidinol phosphate => L-Histidinol. L-Histidinol phosphate + H2O <=> L-Histidinol + Orthophosphate (R03013, EC 3.1.3.15). Catalysed by imidazoleglycerol-phosphate dehydratase / histidinol-phosphatase: hisB.
9. L-Histidinol => L-Histidinal. L-Histidinol + NAD+ <=> L-Histidinal + NADH + H+ (R03012, EC 1.1.1.23). Catalysed by histidinol dehydrogenase: hisD (PCO85_09305), hisD (PCO85_17655).
10. L-Histidinal => L-Histidine. L-Histidinal + H2O + NAD+ <=> L-Histidine + NADH + H+ (R01163, EC 1.1.1.23). Catalysed by histidinol dehydrogenase: hisD.

## Reaction sequence 2
1. L-Histidine => Urocanate. L-Histidine <=> Urocanate + Ammonia (R01168, EC 4.3.1.3). Catalysed by histidine ammonia-lyase: hutH (PCO85_17615).
2. Urocanate => 4-Imidazolone-5-propanoate. 4-Imidazolone-5-propanoate <=> Urocanate + H2O (R02914, EC 4.2.1.49). Catalysed by urocanate hydratase: PCO85_17620.
3. 4-Imidazolone-5-propanoate => N-Formimino-L-glutamate. 4-Imidazolone-5-propanoate + H2O <=> N-Formimino-L-glutamate (R02288, EC 3.5.2.7). Catalysed by imidazolonepropionase: hutI (PCO85_15775).
4. N-Formimino-L-glutamate => N-Formyl-L-glutamate. N-Formimino-L-glutamate + H2O <=> N-Formyl-L-glutamate + Ammonia (R02286, EC 3.5.3.13). Catalysed by formimidoylglutamate deiminase: PCO85_15770.
5. N-Formyl-L-glutamate => L-Glutamate. N-Formyl-L-glutamate + H2O <=> Formate + L-Glutamate (R00525, EC 3.5.1.68). Catalysed by N-formylglutamate deformylase: hutG (PCO85_15780).

## Further reactions
- L-Glutamate + L-Cysteine => gamma-L-Glutamyl-L-cysteine. ATP + L-Glutamate + L-Cysteine <=> ADP + Orthophosphate + gamma-L-Glutamyl-L-cysteine (R00894, EC 6.3.2.2). Catalysed by glutamate---cysteine ligase: PCO85_01095, gshA (PCO85_17470).
- Imidazole-4-acetaldehyde => Imidazole-4-acetate. Imidazole-4-acetaldehyde + NAD+ + H2O <=> Imidazole-4-acetate + NADH + H+ (R04065, EC 1.2.1.3). Catalysed by aldehyde dehydrogenase (NAD+): PCO85_13635.

This pathway is Histidine metabolism - Prodigiosinella aquatilis.
KEGG pathway prod00340
Class: Metabolism > Amino acid metabolism

## Modules complete in this genome
- Histidine biosynthesis, PRPP => histidine (M00026)
- Histidine degradation, histidine => N-formiminoglutamate => glutamate (M00045)
